# Galactose metabolism - Yoonia algicola
KEGG pathway yag00052
Organism: Yoonia algicola (Prokaryotes > Bacteria > Alphaproteobacteria > Yoonia)
The steps and any description are KEGG's general ones. This genome's genes are matched to them by orthology.
Only part of this genome's gene assignments is listed here.
Class: Metabolism > Carbohydrate metabolism

Reactions
* UDP-alpha-D-galactose <=> UDP-glucose. UDP-glucose <=> UDP-alpha-D-galactose (R00291, EC 5.1.3.2). Catalysed by UDP-glucose 4-epimerase: galE (AABB28_15575).
* 2-Dehydro-3-deoxy-6-phospho-D-galactonate => D-Glyceraldehyde 3-phosphate. 2-Dehydro-3-deoxy-6-phospho-D-galactonate <=> Pyruvate + D-Glyceraldehyde 3-phosphate (R01064, EC 4.1.2.21). Catalysed by 2-dehydro-3-deoxyphosphogalactonate aldolase: AABB28_10410.
* D-Galactose => D-Galactono-1,4-lactone. D-Galactose + NAD+ <=> D-Galactono-1,4-lactone + NADH + H+ (R01094, EC 1.1.1.48). Catalysed by galactose dehydrogenase: AABB28_10400.
* D-Galactose => D-Galactono-1,4-lactone. D-Galactose + NADP+ <=> D-Galactono-1,4-lactone + NADPH + H+ (R01097, EC 1.1.1.120, 1.1.1.48). Catalysed by galactose dehydrogenase: AABB28_10400.
* alpha-D-Galactosyl-(1->3)-1D-myo-inositol <=> D-Galactose + myo-Inositol. alpha-D-Galactosyl-(1->3)-1D-myo-inositol + H2O <=> myo-Inositol + D-Galactose (R01194, EC 3.2.1.22). Catalysed by alpha-galactosidase: AABB28_10395.
* Raffinose => Sucrose. Raffinose + H2O <=> D-Galactose + Sucrose (R01103, EC 3.2.1.22). Catalysed by alpha-galactosidase: AABB28_10395.
* Melibiose => D-Galactose + D-Glucose. Melibiose + H2O <=> D-Galactose + D-Glucose (R01101, EC 3.2.1.22). Catalysed by alpha-galactosidase: AABB28_10395.
* Stachyose => D-Galactose + Raffinose. Stachyose + H2O <=> Raffinose + D-Galactose (R03634, EC 3.2.1.22). Catalysed by alpha-galactosidase: AABB28_10395.
* D-Gal alpha 1->6D-Gal alpha 1->6D-Glucose => Melibiose + D-Galactose. D-Gal alpha 1->6D-Gal alpha 1->6D-Glucose + H2O <=> D-Galactose + Melibiose (R05549, EC 3.2.1.22). Catalysed by alpha-galactosidase: AABB28_10395.
* 3-beta-D-Galactosyl-sn-glycerol <=> Glycerol + D-Galactose. 3-beta-D-Galactosyl-sn-glycerol + H2O <=> D-Galactose + Glycerol (R01104, EC 3.2.1.22). Catalysed by alpha-galactosidase: AABB28_10395.
* Epimelibiose <=> D-Mannose + D-Galactose. Epimelibiose + H2O <=> D-Mannose + D-Galactose (R01329, EC 3.2.1.22). Catalysed by alpha-galactosidase: AABB28_10395.
* Melibiitol <=> D-Sorbitol + D-Galactose. Melibiitol + H2O <=> D-Sorbitol + D-Galactose (R02926, EC 3.2.1.22). Catalysed by alpha-galactosidase: AABB28_10395.

Modules complete in this genome
* Galactonate degradation, De Ley-Doudoroff pathway, galactonate => glycerate-3P (M00552)
